Oxidoreductases: acting on the CH-OH group of donors (EC 1.1) in the metabolic network rhea_RHORT of Rhodospirillum rubrum (strain ATCC 11170 / ATH 1.1.1 / DSM 467 / LMG 4362 / NCIMB 8255 / S1)

- histidinol dehydrogenase: L-histidine + 2 NADH + 3 H(+) <=> L-histidinol + 2 NAD(+) + H2O [generic compartment 1]. Genes: Rru_A2771. EC 1.1.1.23
- shikimate dehydrogenase (NADP(+)): NADP(+) + shikimate <=> NADPH + H(+) + 3-dehydroshikimate [generic compartment 1]. Genes: Rru_A3613. EC 1.1.1.25
- 3-isopropylmalate dehydrogenase: NADH + CO2 + 4-methyl-2-oxopentanoate <=> NAD(+) + (2R,3S)-3-isopropylmalate [generic compartment 1]. Genes: Rru_A1191. EC 1.1.1.85
- ketol-acid reductoisomerase (NADP(+)): (2R,3R)-2,3-dihydroxy-3-methylpentanoate + NADP(+) <=> NADPH + H(+) + (S)-2-ethyl-2-hydroxy-3-oxobutanoate [generic compartment 1]. Genes: Rru_A0469. EC 1.1.1.86
- ketol-acid reductoisomerase (NADP(+)): (2S)-2-acetolactate + NADPH + H(+) <=> NADP(+) + (2R)-2,3-dihydroxy-3-methylbutanoate [generic compartment 1]. Genes: Rru_A0469. EC 1.1.1.86
- (S)-malate dehydrogenase (NAD(+), oxaloacetate-forming): NADH + H(+) + oxaloacetate <=> (S)-malate + NAD(+) [generic compartment 1]. Genes: Rru_A1210. EC 1.1.1.37
- glycerol-3-phosphate dehydrogenase [NAD(P)(+)]: NADH + H(+) + dihydroxyacetone phosphate <=> NAD(+) + sn-glycerol 3-phosphate [generic compartment 1]. Genes: Rru_A3571. EC 1.1.1.94
- glycerol-3-phosphate dehydrogenase [NAD(P)(+)]: NADP(+) + sn-glycerol 3-phosphate <=> NADPH + H(+) + dihydroxyacetone phosphate [generic compartment 1]. Genes: Rru_A3571. EC 1.1.1.94
